MapMan bin: secondary metabolism > isoprenoids > mevalonate pathway > mevalonate diphosphate decarboxylase
Species: Physcomitrium patens
Database: MapMan bin assignment (MapMan 3, cosmoss V1.6)
Identifier: 16.1.2.6
Parent bin: secondary metabolism > isoprenoids > mevalonate pathway

Genes assigned to this bin (2):
- Pp1s169_109V6.1
- Pp1s177_33V6.1
